Organism: Phocaeicola vulgatus ATCC 8482. Proteins placed by automatic annotation (unreviewed entries).

Sub-pathway: thiamine diphosphate from thiamine phosphate
Step 1 of 1: thiamine-phosphate kinase (EC 2.7.4.16). Genes: thiL (BVU_1601, A6L0S3)
  thiamine phosphate + ATP = thiamine diphosphate + ADP [RHEA:15913]

Not placed at a step:
Member: phosphomethylpyrimidine synthase (EC 4.1.99.17). Genes: thiC (BVU_3543, A6L647)
  5-amino-1-(5-phospho-beta-D-ribosyl)imidazole + S-adenosyl-L-methionine = 4-amino-2-methyl-5-(phosphooxymethyl)pyrimidine + CO + 5'-deoxyadenosine + formate + L-methionine + 3 H(+) [RHEA:24840]

Pathway: thiamine diphosphate biosynthesis (cofactor biosynthesis) in Phocaeicola vulgatus ATCC 8482.
